Protein homeostasis > protein quality control > smallHsp holdase chaperone activities > class-C-III protein
Brachypodium distachyon, MapMan bin assignment (PLAZA 5.0)

Identifier: 19.1.8.3
Parent bin: Protein homeostasis > protein quality control > smallHsp holdase chaperone activities

Genes assigned to this bin (1):
- LOC100822751 (18.6 kDa class III heat shock protein)
